Nucleotide Salvage Pathway in Prochlorococcus marinus subsp marinus str CCMP1375 CCMP1375 SS120
Subsystem of EMBL GEMs Prochlorococcus marinus subsp marinus str CCMP1375 CCMP1375 SS120, a genome-scale metabolic model of Prochlorococcus marinus subsp marinus str CCMP1375 CCMP1375 SS120. It holds 48 reactions and 22 genes.
The model file names no subsystems; reactions are grouped by the subsystem or pathway that their identifiers have in BiGG, VMH, KEGG or MetaCyc, so a group may be only a fragment of its pathway.

1. Adenylate kinase (ADK1), EC 2.7.4.3
   AMP + ATP <-> 2 ADP  (cytosol)
   Genes: NP_876084.1

2. Adentylate kinase (GTP) (ADK3), EC 2.7.4.4
   AMP + GTP <-> ADP + GDP  (cytosol)
   Genes: NP_876084.1

3. Adenine phosphoribosyltransferase (ADPT), EC 2.4.2.8
   Adenine + 5-Phospho-alpha-D-ribose 1-diphosphate -> AMP + Diphosphate  (cytosol)
   Genes: NP_875836.1

4. ATP amine hydrolysis (spontaneous) (ATPHs), EC 3.5.4.18
   ATP + H+ + H2O -> ITP + Ammonium  (cytosol)
   Genes: none (spontaneous)

5. Adentylate kinase (ITP) (ADK4)
   AMP + ITP <-> ADP + IDP  (cytosol)
   Genes: NP_876084.1

6. Nucleoside-triphosphatase (ITP) (NTP10), EC 3.6.1.5
   H2O + ITP -> H+ + IDP + Phosphate  (cytosol)
   Genes: NP_874413.1

7. Nucleoside triphosphate pyrophosphorylase (itp) (NTPP9), EC 3.6.1.8
   H2O + ITP -> H+ + IMP + Diphosphate  (cytosol)
   Genes: NP_874705.1

8. CMP nucleosidase (CMPN), EC 3.2.2.10
   CMP + H2O -> Cytosine + Alpha-D-Ribose 5-phosphate  (cytosol)

9. Cytosine deaminase (CSND), EC 3.5.4.1
   Cytosine + H+ + H2O -> Ammonium + Uracil  (cytosol)
   Genes: NP_875428.1 or NP_875769.1

10. Uracil phosphoribosyltransferase (UPPRT), EC 2.4.2.9
   5-Phospho-alpha-D-ribose 1-diphosphate + Uracil -> Diphosphate + UMP  (cytosol)
   Genes: NP_875241.1 or NP_875977.1

11. UMP kinase (UMPK), EC 2.7.4.4
   ATP + UMP <-> ADP + UDP  (cytosol)
   Genes: NP_874915.1 or NP_876137.1

12. Cytidylate kinase (CMP) (CYTK1), EC 2.7.4.25
   ATP + CMP <-> ADP + CDP  (cytosol)
   Genes: NP_874915.1 or NP_876137.1

13. Nucleoside-diphosphate kinase (ATP:CDP) (NDPK3), EC 2.7.4.6
   ATP + CDP <-> ADP + CTP  (cytosol)
   Genes: NP_874444.1

14. Nucleoside-triphosphatase (CTP) (NTP5), EC 3.6.1.5
   CTP + H2O -> CDP + H+ + Phosphate  (cytosol)
   Genes: NP_874413.1

15. Pyruvate kinase(4) (PYK4), EC 2.7.1.40
   CDP + H+ + Phosphoenolpyruvate -> CTP + Pyruvate  (cytosol)
   Genes: NP_875315.1

16. Nucleoside triphosphate pyrophosphorylase (ctp) (NTPP4), EC 3.6.1.8
   CTP + H2O -> CMP + H+ + Diphosphate  (cytosol)
   Genes: NP_876238.1

17. Ribonucleoside-diphosphate reductase (CDP) (RNDR3), EC 1.17.4.1
   CDP + Reduced thioredoxin -> DCDP + H2O + Oxidized thioredoxin  (cytosol)

18. Cytidylate kinase (dCMP) (CYTK2), EC 2.7.4.25
   ATP + DCMP <-> ADP + DCDP  (cytosol)
   Genes: NP_874915.1

19. Nucleoside-diphosphate kinase (ATP:dCDP) (NDPK7), EC 2.7.4.6
   ATP + DCDP <-> ADP + DCTP  (cytosol)
   Genes: NP_874444.1

20. DCTP deaminase (DCTPD), EC 3.5.4.13
   DCTP + H+ + H2O -> DUTP + Ammonium  (cytosol)
   Genes: NP_874668.1

21. DUTP diphosphatase (DUTPDP), EC 3.6.1.23
   DUTP + H2O -> DUMP + H+ + Diphosphate  (cytosol)
   Genes: NP_876238.1

22. Thymidylate synthase (TMDS), EC 2.1.1.45
   DUMP + 5,10-Methylenetetrahydrofolate -> 7,8-Dihydrofolate + DTMP  (cytosol)
   Genes: NP_874667.1

23. DTMP kinase (DTMPK), EC 2.7.4.9
   ATP + DTMP <-> ADP + DTDP  (cytosol)
   Genes: NP_874546.1

24. Nucleoside-diphosphate kinase (ATP:dTDP) (NDPK4), EC 2.7.4.6
   ATP + DTDP <-> ADP + DTTP  (cytosol)
   Genes: NP_874444.1

25. Nucleoside triphosphate pyrophosphorylase (dttp) (NTPP7), EC 3.6.1.19
   DTTP + H2O -> DTMP + H+ + Diphosphate  (cytosol)
   Genes: NP_876238.1

26. Uridylate kinase (dUMP) (URIDK2r), EC 2.7.4.9
   ATP + DUMP <-> ADP + DUDP  (cytosol)
   Genes: NP_874915.1

27. Nucleoside-diphosphate kinase (ATP:dUDP) (NDPK6), EC 2.7.4.6
   ATP + DUDP <-> ADP + DUTP  (cytosol)
   Genes: NP_874444.1

28. Nucleoside triphosphate pyrophosphorylase (dctp) (NTPP3), EC 3.6.1.65
   DCTP + H2O -> DCMP + H+ + Diphosphate  (cytosol)
   Genes: NP_876238.1

29. GTP amine hydrolysis (spontaneous) (GTPHs)
   GTP + H+ + H2O -> Ammonium + XTP  (cytosol)
   Genes: none (spontaneous)

30. Nucleoside triphosphate pyrophosphorylase (xtp) (NTPP11), EC 3.6.1.66
   H2O + XTP -> H+ + Diphosphate + Xanthosine 5'-phosphate  (cytosol)
   Genes: NP_874705.1

31. Nucleoside-diphosphate kinase (ATP:GDP) (NDPK1), EC 2.7.4.6
   ATP + GDP <-> ADP + GTP  (cytosol)
   Genes: NP_874444.1

32. Nucleoside-diphosphate kinase (ATP:UDP) (NDPK2), EC 2.7.4.6
   ATP + UDP <-> ADP + UTP  (cytosol)
   Genes: NP_874444.1

33. Nucleoside triphosphate pyrophosphorylase (utp) (NTPP8), EC 3.6.1.8
   H2O + UTP -> H+ + Diphosphate + UMP  (cytosol)
   Genes: NP_876238.1

34. Nicotinate-nucleotide adenylyltransferase (NNATr), EC 2.7.7.18
   ATP + H+ + Nicotinate D-ribonucleotide <-> Deamino-NAD+ + Diphosphate  (cytosol)
   Genes: NP_875989.1

35. 5'-nucleotidase (AMP) (NTD7), EC 3.1.3.5
   AMP + H2O -> Adenosine + Phosphate  (cytosol)
   Genes: NP_875736.1

36. Adenosine kinase (ADNK1), EC 2.7.1.74
   Adenosine + ATP -> ADP + AMP + H+  (cytosol)
   Genes: NP_874898.1 or NP_876084.1

37. Nucleoside-triphosphatase (GTP) (NTP3), EC 3.6.5.6
   GTP + H2O -> GDP + H+ + Phosphate  (cytosol)
   Genes: NP_874413.1

38. Nucleoside triphosphate pyrophosphorylase (gtp) (NTPP2), EC 3.6.1.8
   GTP + H2O -> GMP + H+ + Diphosphate  (cytosol)
   Genes: NP_876180.1 or NP_876238.1

39. Guanylate kinase (GMP:ATP) (GK1), EC 2.7.4.8
   ATP + GMP <-> ADP + GDP  (cytosol)
   Genes: NP_874858.1

40. Nucleoside triphosphate pyrophosphorylase (atp) (NTPP6), EC 3.6.1.8
   ATP + H2O -> AMP + H+ + Diphosphate  (cytosol)
   Genes: NP_876238.1

41. Pyruvate kinase(2) (PYK2), EC 2.7.1.40
   H+ + Phosphoenolpyruvate + UDP -> Pyruvate + UTP  (cytosol)
   Genes: NP_875315.1

42. Pyruvate kinase(3) (PYK3), EC 2.7.1.40
   GDP + H+ + Phosphoenolpyruvate -> GTP + Pyruvate  (cytosol)
   Genes: NP_875315.1

43. Ribonucleoside-diphosphate reductase (ADP) (RNDR1), EC 1.17.4.1
   ADP + Reduced thioredoxin -> DADP + H2O + Oxidized thioredoxin  (cytosol)

44. Deoxyadenylate kinase (DADK), EC 2.7.4.3
   ATP + DAMP <-> ADP + DADP  (cytosol)
   Genes: NP_874558.1 or NP_876084.1

45. Nucleoside-diphosphate kinase (ATP:dADP) (NDPK8), EC 2.7.4.6
   ATP + DADP <-> ADP + DATP  (cytosol)
   Genes: NP_874444.1

46. Nucleoside triphosphate pyrophosphorylase (datp) (NTPP5), EC 3.6.1.19
   DATP + H2O -> DAMP + H+ + Diphosphate  (cytosol)
   Genes: NP_876238.1

47. Ribonucleoside-diphosphate reductase (GDP) (glutaredoxin) (RNDR2b)
   GDP + Glutaredoxin (reduced) -> DGDP + Glutaredoxin (oxidized) + H2O  (cytosol)

48. Nucleoside-diphosphate kinase (ATP:dGDP) (NDPK5), EC 2.7.4.6
   ATP + DGDP <-> ADP + DGTP  (cytosol)
   Genes: NP_874444.1